EMBL GEMs Curvibacter lanceolatus ATCC 14669: Nucleotides and nucleic acids
Organism: Curvibacter lanceolatus ATCC 14669
6 reactions and 2 genes.
The model file names no subsystems; reactions are grouped by the subsystem or pathway that their identifiers have in BiGG, VMH, KEGG or MetaCyc, so a group may be only a fragment of its pathway.

1. 3  nucleotidase  3  AMP, EC 3.1.3.6
   H2O + 3'-AMP → Adenosine + Phosphate  (cytosol)
   Genes: WP_019578051.1

2. 3  nucleotidase  3  UMP, EC 3.1.3.6
   H2O + 3'-UMP → Phosphate + Uridine  (cytosol)
   Genes: WP_019578051.1

3. 3  nucleotidase  3  cMP, EC 3.1.3.6
   H2O + 3'-cmp → Cytidine + Phosphate  (cytosol)
   Genes: WP_019578051.1

4. 3  nucleotidase  guanosine 3  phosphate, EC 3.1.3.6
   H2O + 3'-GMP → Guanosine + Phosphate  (cytosol)
   Genes: WP_019578051.1

5. Deoxycytidine kinase, EC 2.7.1.145, 2.7.1.213, 2.7.1.74
   ATP + Deoxycytidine → ADP + DCMP + H+  (cytosol)

6. Uricase, EC 1.7.3.3
   2 H2O + O2 + Urate → Allantoin + CO2 + Hydrogen peroxide  (cytosol)
   Genes: WP_019574771.1